Organism: Chenopodium quinoa
Source: MapMan bin assignment (MapMan store resource 546)

Amino acid transporter (4):
aur62000014-ra, aur62000015-ra, aur62019184-ra, aur62019185-ra

Cationic amino acid transporter (18):
aur62018838-ra, aur62042091-ra, aur62041194-ra, aur62043362-ra, aur62041196-ra, aur62023422-ra, aur62038450-ra, aur62013731-ra, aur62042156-ra, aur62042511-ra, aur62042016-ra, aur62037968-ra, aur62043406-ra, aur62038452-ra, aur62015592-ra, aur62034185-ra, aur62007168-ra, aur62043083-ra

Gamma-aminobutyric acid transporter (6):
aur62000525-ra, aur62002797-ra, aur62002877-ra, aur62006870-ra, aur62014104-ra, aur62035234-ra

MapMan bin: Solute transport > carrier-mediated transport > APC superfamily > APC family
Identifier: 24.2.3.5
Parent bin: Solute transport > carrier-mediated transport > APC superfamily
Child terms with annotated genes: Solute transport > carrier-mediated transport > APC superfamily > APC family > amino acid transporter (LAT) (4); Solute transport > carrier-mediated transport > APC superfamily > APC family > cationic amino acid transporter (CAT) (18); Solute transport > carrier-mediated transport > APC superfamily > APC family > gamma-aminobutyric acid transporter (GABP) (6)
